Coronavirus disease - COVID-19 - Perognathus longimembris pacificus (Pacific pocket mouse)
KEGG pathway plop05171
Organism: Perognathus longimembris pacificus (Pacific pocket mouse) (Eukaryotes > Animals > Mammals > Rodents)
Derived from the reference map by orthology, which does not show that the pathway is active here.
Class: Human Diseases > Infectious disease: viral

Coronavirus disease of 2019 (COVID-19) is a highly contagious respiratory infection that is caused by the severe acute respiratory syndrome coronavirus 2 (SARS-CoV-2). SARS-CoV-2 infects alveolar epithelial cells [mainly alveolar epithelial type 2 (AEC2) cells] through the angiotensin-converting enzyme 2 (ACE2) receptor. Upon the occupancy of ACE2 by SARS-CoV-2, the increased serum level of free Angiotensin II (Ang II) due to a reduction of ACE2-mediated degradation promotes activation of the NF-kappa B pathway via Ang II type 1 receptor (AT1R), followed by  interleukin-6 (IL-6) production. SARS-CoV-2 also activates the innate immune system; macrophage stimulation triggers the overproduction of pro-inflammatory cytokines, including IL-6, and the "cytokine storm", which results in systemic inflammatory response syndrome and multiple organ failure. The combined effects of complement activation, dysregulated neutrophilia, endothelial injury, and hypercoagulability appear to be intertwined to drive the severe features of COVID-19.

## Interactions and regulation (reference wiring, genes placed by orthology)
- Angiotensin II activates Agtr1.
- Ace2 has lost its interaction with Angiotensin (1-7).
- Angiotensin (1-7) has lost its interaction with 125357607 [MAS1].
- Cybb activates Superoxide/Hydrogen peroxide.
- Superoxide/Hydrogen peroxide activates Nfkb1/Rela.
- Nfkb1/Rela induces expression of Tnf, Il1b, Il12a/Il12b, 125349681 [MMP3], Mmp1, 125365537 [CCL2] and Cxcl8.
- Hbegf activates Egfr.
- Adam17 activates Tnf, Hbegf and Il6r.
- RNA has lost its interaction with the complex of Rps2 group (Rps2, Rps3, Rps3a, Rps4x, Rps5, Rps6, Rps7, Rps8, Rps9, Rps10, Rps11, Rps12, Rps13, Rps14, Rps15, Rps15a, Rps16, Rps17, Rps18, Rps19, Rps20, Rps21, Rps23, Rps24, Rps25, Rps26, Rps27l, Rps27, Rps27a, Rps28, Rps29, Fau, Rpsa, 125354405 [RP-S2e], 125356530 [RP-S2e], 125348341 [RP-S3Ae], 125348376 [RP-S3Ae], 125355305 [RP-S3Ae], 125364463 [RP-S3Ae], 125341451 [RP-S4e], 125356674 [RP-S4e], 125357649 [RP-S5e], 125340476 [RP-S10e], 125343457 [RP-S10e], 125348295 [RP-S12e], 125368395 [RP-S12e], 125348138 [RP-S14e], 125355419 [RP-S14e], 125343766 [RP-S15e], 125349403 [RP-S17e], 125360627 [RP-S17e], 125364000 [RP-S17e], 125343483 [RP-S18e], 125341434 [RP-S20e], 125353947 [RP-S21e], 125363915 [RP-S24e], 125357312 [RP-S25e], 125365196 [RP-S26e], 125338576 [RP-S27e], 125339988 [RP-S27e], 125343214 [RP-S27e], 125343586 [RP-S27e], 125345777 [RP-S27e], 125346811 [RP-S27e], 125346915 [RP-S27e], 125352508 [RP-S27e], 125354395 [RP-S27e], 125359865 [RP-S27e], 125343533 [RP-S27Ae], 125343623 [RP-S27Ae], 125342440 [RP-S29e], 125342948 [RP-S29e], 125343859 [RP-S29e], 125360734 [RP-S29e], 125355273 [RP-S30e], 125346728 [RP-SAe], 125363064 [RP-SAe]) + Rpl3l group (Rpl3l, Rpl3, Rpl4, Rpl5, Rpl6, Rpl7, Rpl7a, Rpl8, Rpl9, Rpl10, Rpl10l, Rpl10a, Rpl11, Rpl12, Rpl13, Rpl13a, Rpl14, Rpl15, Rpl17, Rpl18, Rpl18a, Rpl19, Rpl21, Rpl22l1, Rpl22, Rpl23, Rpl23a, Rsl24d1, Rpl24, Rpl26, Rpl27, Rpl27a, Rpl28, Rpl30, Rpl31, Rpl32, Rpl34, Rpl35, Rpl35a, Rpl36, Rpl37, Rpl37a, Rpl38, Rpl39, Uba52, Rpl36a, Rpl36al, Rplp0, Rplp1, Rplp2, 125343076 [RP-L5e], 125341366 [RP-L6e], 125363037 [RP-L6e], 125364230 [RP-L7e], 125364117 [RP-L7Ae], 125350883 [RP-L8e], 125346967 [RP-L9e], 125349971 [RP-L9e], 125366343 [RP-L9e], 125357682 [RP-L10e], 125351932 [RP-L11e], 125365527 [RP-L12e], 125343422 [RP-L15e], 125344046 [RP-L15e], 125343261 [RP-L17e], 125347925 [RP-L17e], 125361419 [RP-L18Ae], 125344234 [RP-L21e], 125345787 [RP-L21e], 125346415 [RP-L21e], 125347553 [RP-L21e], 125348392 [RP-L21e], 125352892 [RP-L21e], 125366084 [RP-L21e], 125357247 [RP-L22e], 125343601 [RP-L23Ae], 125343662 [RP-L23Ae], 125350068 [RP-L23Ae], 125350670 [RP-L23Ae], 125350852 [RP-L23Ae], 125356354 [RP-L23Ae], 125357705 [RP-L23Ae], 125359957 [RP-L23Ae], 125363029 [RP-L23Ae], 125365718 [RP-L23Ae], 125366009 [RP-L23Ae], 125340616 [RP-L26e], 125342209 [RP-L26e], 125343559 [RP-L26e], 125349957 [RP-L26e], 125357971 [RP-L26e], 125363988 [RP-L26e], 125364492 [RP-L26e], 125364667 [RP-L26e], 125338640 [RP-L27e], 125351228 [RP-L27e], 125365933 [RP-L27e], 125343511 [RP-L27Ae], 125359236 [RP-L27Ae], 125343914 [RP-L30e], 125344015 [RP-L30e], 125356618 [RP-L30e], 125340191 [RP-L31e], 125349954 [RP-L31e], 125350193 [RP-L31e], 125352263 [RP-L31e], 125355004 [RP-L31e], 125358463 [RP-L31e], 125359452 [RP-L31e], 125359453 [RP-L31e], 125360617 [RP-L31e], 125367806 [RP-L31e], 125338600 [RP-L32e], 125342693 [RP-L32e], 125362316 [RP-L32e], 125365585 [RP-L32e], 125343885 [RP-L35Ae], 125346826 [RP-L35Ae], 125350800 [RP-L35Ae], 125354896 [RP-L35Ae], 125359581 [RP-L35Ae], 125347558 [RP-L37Ae], 125348079 [RP-L37Ae], 125361797 [RP-L37Ae], 125365870 [RP-L37Ae], 125339533 [RP-L39e], 125340883 [RP-L39e], 125341023 [RP-L39e], 125343951 [RP-L39e], 125344048 [RP-L39e], 125348406 [RP-L39e], 125349337 [RP-L39e], 125357704 [RP-L39e], 125362966 [RP-L39e], 125368018 [RP-L39e], 125349948 [RP-L40e], 125352277 [RP-L40e], 125350518 [RP-L44e], 125353983 [RP-L44e], 125355594 [RP-L44e], 125358021 [RP-L44e], 125362435 [RP-L44e], 125367619 [RP-L44e], 125340573 [RP-LP2], 125356877 [RP-LP2], 125358327 [RP-LP2]).
- Il6r activates Il6st.
- Il6st activates Jak1.
- Jak1 activates Stat3.
- Stat3 activates Nfkb1/Rela.
- The complex of Il6r + Il6st activates Jak1.
- 125359222 [FCGR2A] activates Syk.
- 125359222 [FCGR2A] indirectly activates Mapk3 group (Mapk3, Mapk1, Mapk13, Mapk14, Mapk11, Mapk12).
- Syk activates Pik3cb group (Pik3cb, Pik3ca, Pik3cd, Pik3r2, Pik3r3, Pik3r1) and Plcg1/Plcg2.
- Plcg1/Plcg2 activates Diacylglycerol.
- Diacylglycerol activates Prkca/Prkcb/Prkcg.
- Tlr2/Tlr4 activates Myd88/125345116 [MYD88].
- Myd88/125345116 [MYD88] activates Irak1/Irak4.
- Irak1/Irak4 activates Traf6.
- Traf6 activates the complex of Map3k7 + Tab2.
- Tlr7/Tlr8 activates Irak1/Irak4.
- Tlr3 activates Traf3.
- Traf3 activates the complex of Ikbke + Tbk1.
- The complex of Ikbke + Tbk1 activates Irf3 by phosphorylation.
- Irf3 induces expression of 125352688 [IFNA] group (125352688 [IFNA], 125352696 [IFNA], 125352709 [IFNA], 125355685 [IFNA], 125355696 [IFNA], 125355728 [IFNA], 125355740 [IFNA], 125355751 [IFNA]) and Ifnb1.
- Map3k7 indirectly activates Mapk9/Mapk8/Mapk10.
- Map3k7 activates Chuk/Ikbkb/Ikbkg by phosphorylation.
- Mapk9/Mapk8/Mapk10 activates Jun/Fos by phosphorylation.
- Chuk/Ikbkb/Ikbkg phosphorylates Nfkbib/Nfkbia.
- Nfkb1/Rela induces expression of Nlrp3.
- Isg15 binds Ifih1.
- Ifih1 activates Mavs.
- Mavs activates Traf3.
- Rigi activates Mavs.
- 125349533 [CASP1] activates Il1b.
- Isg15 binds Irf3.
- Cgas activates Cyclic GMP-AMP.
- Cyclic GMP-AMP activates Sting1.
- Sting1 binds Tbk1.
- Tbk1 activates Irf3.
- Ifnar1/Ifnar2 binds Jak1/Tyk2.
- Jak1/Tyk2 activates Stat1 and Stat2 by phosphorylation.
- Stat2 binds Irf9.
- Irf9 induces expression of Adar, 125347736 [OAS], Mx1 and Eif2ak2.
- Stat1 binds Irf9.
- C1qa/C1qb/C1qc activates C2 and C4a.
- Cfb activates C3.
- C5 activates C5 group (C5, C6, C7, C8a, C8b, C8g, C9) and C5ar1.
- C5ar1 indirectly activates Selp.
- C6 group (C6, C7, C8a, C8b, C8g, C9) activates C5 group.
- Mbl2/125346519 [MBL] activates Masp1/Masp2.
- Masp1/Masp2 activates Masp1 and F2.
- Masp1 activates Cfd.
- Cfd activates C3.
- F2 activates F13a1/125359350 [F13B].

## Genes
- Pik3cb (125342393): phosphatidylinositol 4,5-bisphosphate 3-kinase catalytic subunit beta isoform [K00922; EC 2.7.1.153]
- Pik3ca (125351954): phosphatidylinositol 4,5-bisphosphate 3-kinase catalytic subunit alpha isoform [K00922; EC 2.7.1.153]
- Pik3cd (125354550): LOW QUALITY PROTEIN: phosphatidylinositol 4,5-bisphosphate 3-kinase catalytic subunit delta isoform [K00922; EC 2.7.1.153]
- Plcg1 (125353663): 1-phosphatidylinositol 4,5-bisphosphate phosphodiesterase gamma-1 isoform X1 [K01116; EC 3.1.4.11]
- Ace (125365757): angiotensin-converting enzyme [K01283; EC 3.4.15.1]
- 125366292: angiotensin-converting enzyme-like protein Ace3 [K01283; EC 3.4.15.1]
- F2 (125362150): prothrombin [K01313; EC 3.4.21.5]
- C2 (125352766): complement component 2 [K01332; EC 3.4.21.43]
- Cfd (125348532): complement factor D [K01334; EC 3.4.21.46]
- Cfb (125352765): complement factor B [K01335; EC 3.4.21.47]
- 125349533: caspase 1 [K01370; EC 3.4.22.36]
- Mmp1 (125348068): matrix metalloproteinase-1 (interstitial collagenase) [K01388; EC 3.4.24.7]
- 125349681: matrix metalloproteinase-3 (stromelysin 1, progelatinase) [K01394; EC 3.4.24.17]
- Nfkb1 (125341680): nuclear factor NF-kappa-B p105 subunit isoform X1 [K02580]
- Nfkbib (125338829): NF-kappa-B inhibitor beta [K02581]
- Pik3r2 (125348916): phosphatidylinositol 3-kinase regulatory subunit beta [K02649]
- Pik3r3 (125355095): phosphatidylinositol 3-kinase regulatory subunit gamma [K02649]
- Pik3r1 (125367817): phosphatidylinositol 3-kinase regulatory subunit alpha isoform X1 [K02649]
- Prkca (125366443): LOW QUALITY PROTEIN: protein kinase C alpha type [K02677; EC 2.7.11.13]
- Rpl10a (125352662): 60S ribosomal protein L10a [K02865]
- Rpl10 (125343822): 60S ribosomal protein L10 isoform X1 [K02866]
- 125357682: large subunit ribosomal protein L10e [K02866]
- Rpl10l (125363348): 60S ribosomal protein L10-like isoform X1 [K02866]
- 125351932: large subunit ribosomal protein L11e [K02868]
- Rpl11 (125354711): 60S ribosomal protein L11 isoform X1 [K02868]
- Rpl12 (125349274): 60S ribosomal protein L12 [K02870]
- 125365527: large subunit ribosomal protein L12e [K02870]
- Rpl13a (125339050): 60S ribosomal protein L13a isoform X1 [K02872]
- Rpl13 (125358072): 60S ribosomal protein L13 [K02873]
- Rpl14 (125342598): 60S ribosomal protein L14 [K02875]
- 125343422: large subunit ribosomal protein L15e [K02877]
- 125344046: large subunit ribosomal protein L15e [K02877]
- Rpl15 (125358659): 60S ribosomal protein L15 [K02877]
- 125343261: large subunit ribosomal protein L17e [K02880]
- 125347925: large subunit ribosomal protein L17e [K02880]
- Rpl17 (125364061): 60S ribosomal protein L17 [K02880]
- Rpl18a (125348909): 60S ribosomal protein L18a [K02882]
- 125361419: large subunit ribosomal protein L18Ae [K02882]
- Rpl18 (125338871): 60S ribosomal protein L18 [K02883]
- Rpl19 (125365728): LOW QUALITY PROTEIN: 60S ribosomal protein L19 [K02885]
- 125344234: large subunit ribosomal protein L21e [K02889]
- 125345787: large subunit ribosomal protein L21e [K02889]
- 125346415: large subunit ribosomal protein L21e [K02889]
- 125347553: large subunit ribosomal protein L21e [K02889]
- 125348392: large subunit ribosomal protein L21e [K02889]
- Rpl21 (125348401): 60S ribosomal protein L21 [K02889]
- 125352892: large subunit ribosomal protein L21e [K02889]
- 125366084: large subunit ribosomal protein L21e [K02889]
- Rpl22l1 (125351986): 60S ribosomal protein L22-like 1 isoform X1 [K02891]
- Rpl22 (125354509): 60S ribosomal protein L22 [K02891]
- 125357247: large subunit ribosomal protein L22e [K02891]
- 125343601: large subunit ribosomal protein L23Ae [K02893]
- 125343662: large subunit ribosomal protein L23Ae [K02893]
- 125350068: large subunit ribosomal protein L23Ae [K02893]
- 125350670: large subunit ribosomal protein L23Ae [K02893]
- 125350852: large subunit ribosomal protein L23Ae [K02893]
- 125356354: large subunit ribosomal protein L23Ae [K02893]
- 125357705: large subunit ribosomal protein L23Ae [K02893]
- 125359957: large subunit ribosomal protein L23Ae [K02893]
- 125363029: large subunit ribosomal protein L23Ae [K02893]
- 125365718: large subunit ribosomal protein L23Ae [K02893]
- Rpl23a (125365848): 60S ribosomal protein L23a [K02893]
- 125366009: large subunit ribosomal protein L23Ae [K02893]
- Rpl23 (125365999): 60S ribosomal protein L23 [K02894]
- Rsl24d1 (125340522): probable ribosome biogenesis protein RLP24 [K02896]
- Rpl24 (125351643): 60S ribosomal protein L24 [K02896]
- 125340616: large subunit ribosomal protein L26e [K02898]
- 125342209: large subunit ribosomal protein L26e [K02898]
- 125343559: large subunit ribosomal protein L26e [K02898]
- 125349957: large subunit ribosomal protein L26e [K02898]
- 125357971: large subunit ribosomal protein L26e [K02898]
- 125363988: large subunit ribosomal protein L26e [K02898]
- 125364492: large subunit ribosomal protein L26e [K02898]
- 125364667: large subunit ribosomal protein L26e [K02898]
- Rpl26 (125365421): 60S ribosomal protein L26 [K02898]
- 125343511: large subunit ribosomal protein L27Ae [K02900]
- 125359236: large subunit ribosomal protein L27Ae [K02900]
- Rpl27a (125361941): 60S ribosomal protein L27a [K02900]
- 125338640: large subunit ribosomal protein L27e [K02901]
- 125351228: large subunit ribosomal protein L27e [K02901]
- 125365933: large subunit ribosomal protein L27e [K02901]
- Rpl27 (125366402): 60S ribosomal protein L27 [K02901]
- Rpl28 (125368406): 60S ribosomal protein L28 [K02903]
- 125343914: large subunit ribosomal protein L30e [K02908]
- 125344015: large subunit ribosomal protein L30e [K02908]
- 125356618: large subunit ribosomal protein L30e [K02908]
- Rpl30 (125360561): 60S ribosomal protein L30 [K02908]
- 125340191: large subunit ribosomal protein L31e [K02910]
- 125349954: large subunit ribosomal protein L31e [K02910]
- 125350193: large subunit ribosomal protein L31e [K02910]
- 125352263: large subunit ribosomal protein L31e [K02910]
- 125355004: large subunit ribosomal protein L31e [K02910]
- Rpl31 (125356106): 60S ribosomal protein L31 [K02910]
- 125358463: large subunit ribosomal protein L31e [K02910]
- 125359452: large subunit ribosomal protein L31e [K02910]
- 125359453: large subunit ribosomal protein L31e [K02910]
- 125360617: large subunit ribosomal protein L31e [K02910]
- 125367806: large subunit ribosomal protein L31e [K02910]
- 125338600: large subunit ribosomal protein L32e [K02912]
- 125342693: large subunit ribosomal protein L32e [K02912]
- Rpl32 (125358824): 60S ribosomal protein L32 [K02912]
- 125362316: large subunit ribosomal protein L32e [K02912]
- 125365585: large subunit ribosomal protein L32e [K02912]
- Rpl34 (125341582): 60S ribosomal protein L34 [K02915]
- 125343885: large subunit ribosomal protein L35Ae [K02917]
- 125346826: large subunit ribosomal protein L35Ae [K02917]
- 125350800: large subunit ribosomal protein L35Ae [K02917]
- Rpl35a (125351813): 60S ribosomal protein L35a [K02917]
- 125354896: large subunit ribosomal protein L35Ae [K02917]
- 125359581: large subunit ribosomal protein L35Ae [K02917]
- Rpl35 (125348914): 60S ribosomal protein L35 [K02918]
- Rpl36 (125348581): 60S ribosomal protein L36 [K02920]
- 125347558: large subunit ribosomal protein L37Ae [K02921]
- 125348079: large subunit ribosomal protein L37Ae [K02921]
- Rpl37a (125350326): 60S ribosomal protein L37a [K02921]
- 125361797: large subunit ribosomal protein L37Ae [K02921]
- 125365870: large subunit ribosomal protein L37Ae [K02921]
- Rpl37 (125367459): 60S ribosomal protein L37 [K02922]
- Rpl38 (125365548): 60S ribosomal protein L38 [K02923]
- 125339533: large subunit ribosomal protein L39e [K02924]
- 125340883: large subunit ribosomal protein L39e [K02924]
- 125341023: large subunit ribosomal protein L39e [K02924]
- Rpl39 (125343475): 60S ribosomal protein L39 [K02924]
- 125343951: large subunit ribosomal protein L39e [K02924]
- 125344048: large subunit ribosomal protein L39e [K02924]
- 125348406: large subunit ribosomal protein L39e [K02924]
- 125349337: large subunit ribosomal protein L39e [K02924]
- 125357704: large subunit ribosomal protein L39e [K02924]
- 125362966: large subunit ribosomal protein L39e [K02924]
- 125368018: large subunit ribosomal protein L39e [K02924]
- Rpl3l (125340688): 60S ribosomal protein L3-like [K02925]
- Rpl3 (125358219): 60S ribosomal protein L3 [K02925]
- Uba52 (125348930): ubiquitin-60S ribosomal protein L40 [K02927]
- 125349948: ubiquitin-60S ribosomal protein L40 [K02927]
- 125352277: ubiquitin-60S ribosomal protein L40-like [K02927]
- Rpl36a (125343502): 60S ribosomal protein L36a isoform X1 [K02929]
- 125350518: large subunit ribosomal protein L44e [K02929]
- 125353983: large subunit ribosomal protein L44e [K02929]
- 125355594: large subunit ribosomal protein L44e [K02929]
- 125358021: large subunit ribosomal protein L44e [K02929]
- 125362435: large subunit ribosomal protein L44e [K02929]
- Rpl36al (125363210): 60S ribosomal protein L36a-like [K02929]
- 125367619: large subunit ribosomal protein L44e [K02929]
- Rpl4 (125341104): 60S ribosomal protein L4 [K02930]
- 125343076: large subunit ribosomal protein L5e [K02932]
- Rpl5 (125355549): 60S ribosomal protein L5 isoform X1 [K02932]
- 125341366: large subunit ribosomal protein L6e [K02934]
- Rpl6 (125349103): 60S ribosomal protein L6 [K02934]
- 125363037: large subunit ribosomal protein L6e [K02934]
- Rpl7a (125350839): 60S ribosomal protein L7a [K02936]
- 125364117: 60S ribosomal protein L7a-like [K02936]
- Rpl7 (125360528): 60S ribosomal protein L7 [K02937]
- 125364230: large subunit ribosomal protein L7e [K02937]
- 125350883: large subunit ribosomal protein L8e [K02938]
- Rpl8 (125360820): 60S ribosomal protein L8 [K02938]
- 125346967: large subunit ribosomal protein L9e [K02940]
- 125349971: large subunit ribosomal protein L9e [K02940]
- Rpl9 (125364644): 60S ribosomal protein L9 [K02940]
- 125366343: large subunit ribosomal protein L9e [K02940]
- Rplp0 (125349061): 60S acidic ribosomal protein P0 [K02941]
- Rplp1 (125338703): 60S acidic ribosomal protein P1 [K02942]
- 125340573: large subunit ribosomal protein LP2 [K02943]
- 125356877: large subunit ribosomal protein LP2 [K02943]
- 125358327: large subunit ribosomal protein LP2 [K02943]
- Rplp2 (125361211): 60S acidic ribosomal protein P2 isoform X1 [K02943]
- 125340476: small subunit ribosomal protein S10e [K02947]
- 125343457: small subunit ribosomal protein S10e [K02947]
- Rps10 (125352681): 40S ribosomal protein S10 isoform X1 [K02947]
- Rps11 (125339051): 40S ribosomal protein S11 [K02949]
- 125348295: small subunit ribosomal protein S12e [K02951]
- Rps12 (125357298): 40S ribosomal protein S12 [K02951]
- 125368395: small subunit ribosomal protein S12e [K02951]
- Rps13 (125361664): 40S ribosomal protein S13 [K02953]
- Rps14 (125339857): 40S ribosomal protein S14 [K02955]
- 125348138: small subunit ribosomal protein S14e [K02955]
- 125355419: small subunit ribosomal protein S14e [K02955]
- Rps15a (125340752): 40S ribosomal protein S15a [K02957]
- 125343766: small subunit ribosomal protein S15e [K02958]
- Rps15 (125348499): 40S ribosomal protein S15 [K02958]
- Rps16 (125368284): 40S ribosomal protein S16 [K02960]
- Rps17 (125338840): 40S ribosomal protein S17 [K02962]
- 125349403: small subunit ribosomal protein S17e [K02962]
- 125360627: small subunit ribosomal protein S17e [K02962]
- 125364000: small subunit ribosomal protein S17e [K02962]
- 125343483: small subunit ribosomal protein S18e [K02964]
- Rps18 (125352706): 40S ribosomal protein S18 [K02964]
- Rps19 (125338660): 40S ribosomal protein S19 isoform X1 [K02966]
- 125341434: small subunit ribosomal protein S20e [K02969]
- Rps20 (125360866): 40S ribosomal protein S20 [K02969]
- Rps21 (125353944): 40S ribosomal protein S21 [K02971]
- 125353947: small subunit ribosomal protein S21e [K02971]
- Rps23 (125340176): 40S ribosomal protein S23 [K02973]
- Rps24 (125346508): 40S ribosomal protein S24 isoform X1 [K02974]
- 125363915: small subunit ribosomal protein S24e [K02974]
- Rps25 (125349640): 40S ribosomal protein S25 [K02975]
- 125357312: small subunit ribosomal protein S25e [K02975]
- Rps26 (125354392): 40S ribosomal protein S26 [K02976]
- 125365196: small subunit ribosomal protein S26e [K02976]
- 125343533: ubiquitin-40S ribosomal protein S27a-like [K02977]
- 125343623: ubiquitin-40S ribosomal protein S27a-like [K02977]
- Rps27a (125356440): ubiquitin-40S ribosomal protein S27a [K02977]
- 125338576: small subunit ribosomal protein S27e [K02978]
- 125339988: small subunit ribosomal protein S27e [K02978]
- Rps27l (125340628): 40S ribosomal protein S27-like [K02978]
- 125343214: small subunit ribosomal protein S27e [K02978]
- 125343586: small subunit ribosomal protein S27e [K02978]
- 125345777: small subunit ribosomal protein S27e [K02978]
- 125346811: small subunit ribosomal protein S27e [K02978]
- 125346915: small subunit ribosomal protein S27e [K02978]
- 125352508: small subunit ribosomal protein S27e [K02978]
- 125354395: small subunit ribosomal protein S27e [K02978]
- 125359865: small subunit ribosomal protein S27e [K02978]
- Rps27 (125360091): 40S ribosomal protein S27 [K02978]
- Rps28 (125348679): 40S ribosomal protein S28 [K02979]
- 125342440: small subunit ribosomal protein S29e [K02980]
- 125342948: small subunit ribosomal protein S29e [K02980]
- 125343859: small subunit ribosomal protein S29e [K02980]
- 125360734: small subunit ribosomal protein S29e [K02980]
- Rps29 (125363117): 40S ribosomal protein S29 [K02980]
- Rps2 (125340707): 40S ribosomal protein S2 [K02981]
- 125354405: small subunit ribosomal protein S2e [K02981]
- 125356530: small subunit ribosomal protein S2e [K02981]
- 125355273: LOW QUALITY PROTEIN: 40S ribosomal protein S30-like [K02983]
- Fau (125361445): FAU ubiquitin-like and ribosomal protein S30 [K02983]
- Rps3a (125341524): 40S ribosomal protein S3a [K02984]
- 125348341: small subunit ribosomal protein S3Ae [K02984]
- 125348376: small subunit ribosomal protein S3Ae [K02984]
- 125355305: small subunit ribosomal protein S3Ae [K02984]
- 125364463: small subunit ribosomal protein S3Ae [K02984]
- Rps3 (125362295): 40S ribosomal protein S3 [K02985]
- 125341451: small subunit ribosomal protein S4e [K02987]
- Rps4x (125343902): 40S ribosomal protein S4, X isoform [K02987]
- 125356674: small subunit ribosomal protein S4e [K02987]
- 125357649: small subunit ribosomal protein S5e [K02989]
- Rps5 (125367980): 40S ribosomal protein S5 [K02989]
- Rps6 (125359349): 40S ribosomal protein S6 [K02991]
- Rps7 (125356757): LOW QUALITY PROTEIN: 40S ribosomal protein S7 [K02993]
- Rps8 (125355062): 40S ribosomal protein S8 [K02995]
- Rps9 (125339095): 40S ribosomal protein S9 [K02997]
- Rpsa (125342482): 40S ribosomal protein SA isoform X1 [K02998]
- 125346728: small subunit ribosomal protein SAe [K02998]
- 125363064: small subunit ribosomal protein SAe [K02998]
- Tnf (125352808): tumor necrosis factor [K03156]
- Traf3 (125363299): TNF receptor-associated factor 3 [K03174]
- Traf6 (125361532): TNF receptor-associated factor 6 [K03175; EC 2.3.2.27]
- Fga (125341494): fibrinogen alpha chain [K03903]
- Fgb (125341597): fibrinogen beta chain [K03904]
- Fgg (125341563): fibrinogen gamma chain [K03905]
- 125359350: coagulation factor XIII B polypeptide [K03906]
- F13a1 (125353101): coagulation factor XIII A1 polypeptide [K03917; EC 2.3.2.13]
- C1qa (125354694): complement C1q subcomponent subunit A [K03986]
- C1qb (125354696): complement C1q subcomponent subunit B [K03987]
- C1qc (125354695): complement C1q subcomponent subunit C [K03988]
- C4a (125352746): complement C4-A [K03989]
- C3 (125348555): complement C3 [K03990]
- Mbl2 (125343161): mannose-binding lectin [K03991]
- 125346519: mannose-binding lectin [K03991]
- Masp1 (125351891): mannan-binding lectin serine protease 1 [K03992; EC 3.4.21.-]
- Masp2 (125354218): mannan-binding lectin serine protease 2 [K03993; EC 3.4.21.104]
- C5 (125347839): complement component 5 [K03994]
- C6 (125367564): complement component 6 [K03995]
- C7 (125367539): complement component 7 [K03996]
- C8a (125354306): complement component 8 subunit alpha [K03997]
- C8b (125354308): complement component 8 subunit beta [K03998]
- C8g (125351639): complement component 8 subunit gamma [K03999]
- C9 (125367520): complement component 9 [K04000]
- C5ar1 (125338961): C5a anaphylatoxin chemotactic receptor 1 [K04010]
- Agtr1 (125342450): type-1 angiotensin II receptor [K04166]
- 125357607: proto-oncogene Mas-like [K04303]
- Egfr (125346757): epidermal growth factor receptor isoform X1 [K04361; EC 2.7.10.1]
- Mapk3 (125340801): mitogen-activated protein kinase 3 [K04371; EC 2.7.11.24]
- Mapk1 (125349325): mitogen-activated protein kinase 1 [K04371; EC 2.7.11.24]
- Fos (125363230): protein c-Fos [K04379]
- Tab2 (125357392): TGF-beta-activated kinase 1 and MAP3K7-binding protein 2 [K04404]
- Map3k7 (125357128): mitogen-activated protein kinase kinase kinase 7 isoform X1 [K04427; EC 2.7.11.25]
- Mapk9 (125341845): mitogen-activated protein kinase 9 isoform X1 [K04440; EC 2.7.11.24]
- Mapk8 (125346549): mitogen-activated protein kinase 8 isoform X1 [K04440; EC 2.7.11.24]
- Mapk10 (125364712): mitogen-activated protein kinase 10 isoform X1 [K04440; EC 2.7.11.24]
- Mapk13 (125352181): mitogen-activated protein kinase 13 [K04441; EC 2.7.11.24]
- Mapk14 (125352654): mitogen-activated protein kinase 14 isoform X1 [K04441; EC 2.7.11.24]
- Mapk11 (125356681): LOW QUALITY PROTEIN: mitogen-activated protein kinase 11 [K04441; EC 2.7.11.24]
- Mapk12 (125357039): mitogen-activated protein kinase 12 isoform X1 [K04441; EC 2.7.11.24]
- Jun (125355221): transcription factor Jun [K04448]
- Chuk (125346167): inhibitor of nuclear factor kappa-B kinase subunit alpha isoform X1 [K04467; EC 2.7.11.10]
- Il1b (125356827): interleukin-1 beta [K04519]
- Stat3 (125366353): signal transducer and activator of transcription 3 isoform X1 [K04692]
- Irf9 (125363490): interferon regulatory factor 9 [K04693]
- Myd88 (125342411): myeloid differentiation primary response protein MyD88 [K04729]
- 125345116: myeloid differentiation primary response protein MyD88 [K04729]
- Irak1 (125343817): interleukin-1 receptor-associated kinase 1 [K04730; EC 2.7.11.1]
- Irak4 (125365792): interleukin-1 receptor-associated kinase 4 [K04733; EC 2.7.11.1]
- Nfkbia (125363243): NF-kappa-B inhibitor alpha [K04734]
- Rela (125361933): transcription factor p65 isoform X1 [K04735]
- Il6r (125359167): LOW QUALITY PROTEIN: interleukin-6 receptor subunit alpha [K05055]
- Il6st (125367391): interleukin-6 receptor subunit beta isoform X1 [K05060]
- Ifnar1 (125351500): interferon alpha/beta receptor 1 [K05130]
- Ifnar2 (125351502): interferon alpha/beta receptor 2 [K05131]
- Tlr3 (125339466): toll-like receptor 3 isoform X1 [K05401]
- Tlr7 (125343440): toll-like receptor 7 [K05404]
- Il12a (125351136): interleukin-12 subunit alpha [K05406]
- Tbk1 (125361735): TANK-binding kinase 1 [K05410; EC 2.7.11.10]
- Irf3 (125338811): interferon regulatory factor 3 [K05411]
- 125352688: interferon alpha [K05414]
- 125352696: interferon alpha [K05414]
- 125352709: interferon alpha [K05414]
- 125355685: interferon alpha [K05414]
- 125355696: interferon alpha [K05414]
- 125355728: interferon alpha [K05414]
- 125355740: interferon alpha [K05414]
- 125355751: interferon alpha [K05414]
- Ifnb1 (125352673): interferon beta [K05415]
- Csf3 (125365657): granulocyte colony-stimulating factor isoform X1 [K05423]
- Il12b (125342078): interleukin-12 subunit beta [K05425]
- Csf2 (125342101): granulocyte-macrophage colony-stimulating factor [K05427]
- Il2 (125341318): interleukin-2 [K05429]
- Syk (125346974): tyrosine-protein kinase SYK isoform X1 [K05855; EC 2.7.10.2]
- Plcg2 (125357867): LOW QUALITY PROTEIN: 1-phosphatidylinositol 4,5-bisphosphate phosphodiesterase gamma-2 [K05859; EC 3.1.4.11]
- Adam17 (125356745): disintegrin and metalloproteinase domain-containing protein 17 [K06059; EC 3.4.24.86]
- 125359222: low affinity immunoglobulin gamma Fc receptor II-a [K06472]
- Selp (125359909): selectin, platelet [K06496]
- Nrp1 (125367101): neuropilin-1 isoform X1 [K06724]
- Ikbkb (125339226): inhibitor of nuclear factor kappa-B kinase subunit beta [K07209; EC 2.7.11.10]
- Ikbkg (125343265): NF-kappa-B essential modulator isoform X1 [K07210]
- Ikbke (125359552): inhibitor of nuclear factor kappa-B kinase subunit epsilon [K07211; EC 2.7.11.10]
- Hbegf (125339828): proheparin-binding EGF-like growth factor [K08523]
- 125345003: transmembrane protease serine 2 [K09633; EC 3.4.21.122]
- Tmprss2 (125351440): transmembrane protease serine 2 [K09633; EC 3.4.21.122]
- Ace2 (125344172): angiotensin-converting enzyme 2 [K09708; EC 3.4.17.23]
- Cxcl8 (125365001): interleukin-8 [K10030]
- Tlr2 (125341577): toll-like receptor 2 [K10159]
- Tlr4 (125347394): toll-like receptor 4 [K10160]
- Tlr8 (125343891): toll-like receptor 8 [K10170]
- Jak1 (125355256): tyrosine-protein kinase JAK1 [K11217; EC 2.7.10.2]
- Tyk2 (125348719): non-receptor tyrosine-protein kinase TYK2 isoform X1 [K11219; EC 2.7.10.2]
- Stat1 (125350458): signal transducer and activator of transcription 1-alpha/beta [K11220]
- Stat2 (125362786): signal transducer and activator of transcription 2 isoform X1 [K11221]
- Isg15 (125354204): ubiquitin-like protein ISG15 [K12159]
- Rigi (125362109): antiviral innate immune response receptor RIG-I isoform X1 [K12646; EC 5.6.2.6]
- Ifih1 (125350614): interferon-induced helicase C domain-containing protein 1 [K12647; EC 5.6.2.6]
- Mavs (125353299): mitochondrial antiviral-signaling protein [K12648]
- Sting1 (125339891): stimulator of interferon genes protein [K12654]
- Nlrp3 (125359729): NACHT, LRR and PYD domains-containing protein 3 [K12800]
- Adar (125360248): double-stranded RNA-specific adenosine deaminase [K12968; EC 3.5.4.37]
- 125347736: 2'-5'-oligoadenylate synthetase [K14216; EC 2.7.7.84]
- 125365537: C-C motif chemokine 2-like [K14624]
- Mx1 (125351439): interferon-induced GTP-binding protein Mx [K14754]
- Eif2ak2 (125356561): interferon-induced, double-stranded RNA-activated protein kinase [K16195; EC 2.7.11.1]
- Cgas (125357513): cyclic GMP-AMP synthase [K17834; EC 2.7.7.86]
- Prkcb (125340531): protein kinase C beta type isoform X1 [K19662; EC 2.7.11.13]
- Prkcg (125338673): protein kinase C gamma type [K19663; EC 2.7.11.13]
- Cybb (125343754): NADPH oxidase 2 [K21421; EC 1.-.-.-]
